Peinf101Scf00889g04016 targets
Petunia inflata, PlantRegMap

Method: promoter scan with the factor's binding motif, no further support

Genes with the motif in their promoter (269):
Peinf101Scf00122g04022, Peinf101Scf01350g00022, Peinf101Scf17149g00001, Peinf101Scf00755g06003, Peinf101Scf00750t01001, Peinf101Scf00364g05021, Peinf101Scf00131g16010, Peinf101Scf05184g00015, Peinf101Scf01486t00001, Peinf101Scf01632g06036, Peinf101Scf00141t04001, Peinf101Scf00200g15003, Peinf101Scf00928g06045, Peinf101Scf10045g00002, Peinf101Scf00889g14045, Peinf101Scf05424g00005, Peinf101Scf00605g00028, Peinf101Scf00038g15008, Peinf101Scf00931g05046, Peinf101Scf00065t04001, Peinf101Scf00156g15010, Peinf101Scf00471g08009, Peinf101Scf02706g01011, Peinf101Scf03510g01019, Peinf101Scf01663g01024,
Peinf101Scf01933g03022, Peinf101Scf05457g00010, Peinf101Scf01271g04038, Peinf101Scf00041t01001, Peinf101Scf00302t00001, Peinf101Scf00019g18023, Peinf101Scf00403t11001, Peinf101Scf00500g03031, Peinf101Scf00889g15030, Peinf101Scf01611g04001, Peinf101Scf00182t05002, Peinf101Scf00132g10012, Peinf101Scf05577g00034, Peinf101Scf00137g04017, Peinf101Scf01047g03029, Peinf101Scf00793g13024, Peinf101Scf02246g00001, Peinf101Scf00679g07005, Peinf101Scf00631g07025, Peinf101Scf08917g00004, Peinf101Scf03456g00005, Peinf101Scf00634g04004, Peinf101Scf04822g00023, Peinf101Scf00301g01019, Peinf101Scf01180g02016,
Peinf101Scf00125t12002, Peinf101Scf00324t04001, Peinf101Scf00311t03001, Peinf101Scf01442t00001, Peinf101Scf01200g05018, Peinf101Scf01556t00001, Peinf101Scf04351g00016, Peinf101Scf01862g04051, Peinf101Scf01631g01038, Peinf101Scf00962t21001, Peinf101Scf00832g08005, Peinf101Scf01734g05019, Peinf101Scf00889g07042, Peinf101Scf02633g04014, Peinf101Scf02382g09102, Peinf101Scf00056t02001, Peinf101Scf01732g05011, Peinf101Scf00793g14037, Peinf101Scf00623g03003, Peinf101Scf01171g02035, Peinf101Scf02970g00013, Peinf101Scf00639g04008, Peinf101Scf08696g00013, Peinf101Scf00376g00017, Peinf101Scf01519g08003,
Peinf101Scf00317g02033, Peinf101Scf00495g04010, Peinf101Scf04736g01034, Peinf101Scf04682g00003, Peinf101Scf00500g09030, Peinf101Scf00457g26005, Peinf101Ctg13368154g00003, Peinf101Scf00650g13038, Peinf101Scf00011g03012, Peinf101Scf00324t03001, Peinf101Scf00381t05001, Peinf101Scf00434t10001, Peinf101Scf01502g00014, Peinf101Scf00778g03007, Peinf101Scf03734g00005, Peinf101Scf04155g00012, Peinf101Scf01142g05048, Peinf101Scf00125g04032, Peinf101Scf01043g01004, Peinf101Scf00834g01010, Peinf101Scf00383g01003, Peinf101Scf00076g05028, Peinf101Scf00506g19004, Peinf101Scf00478g01011, Peinf101Scf00095g11004,
Peinf101Scf00223t05001, Peinf101Scf01061g02003, Peinf101Scf00926g07003, Peinf101Scf00960g00003, Peinf101Scf08732g00006, Peinf101Scf03443g01005, Peinf101Scf01208g03006, Peinf101Scf01533g02044, Peinf101Scf00234g05010, Peinf101Scf07445g00006, Peinf101Scf00936g05005, Peinf101Scf00060g12001, Peinf101Scf04353g00010, Peinf101Scf00236g03023, Peinf101Scf00265g05020, Peinf101Scf02393t01001, Peinf101Scf00125g08020, Peinf101Scf01160t00002, Peinf101Scf00471t12001, Peinf101Scf00217g04011, Peinf101Scf01332g01012, Peinf101Scf01651g00005, Peinf101Scf00731g00020, Peinf101Scf03690g00002, Peinf101Scf00415g15017,
Peinf101Scf02382g02036, Peinf101Scf01349g10031, Peinf101Scf00073g21032, Peinf101Scf01075g00001, Peinf101Scf02326g02034, Peinf101Scf02382g09100, Peinf101Scf00482g06042, Peinf101Scf00113g00013, Peinf101Scf01732t00001, Peinf101Scf00236t04002, Peinf101Scf00567g00016, Peinf101Scf01189g04044, Peinf101Scf02279g02027, Peinf101Scf00454g00004, Peinf101Scf00056g10013, Peinf101Scf03112g00022, Peinf101Scf00289g12006, Peinf101Scf00471g08006, Peinf101Scf00782g03022, Peinf101Scf01642g01025, Peinf101Scf00009g18012, Peinf101Scf00653g11005, Peinf101Ctg13637751g00002, Peinf101Scf00445g18016, Peinf101Scf01688g02011,
Peinf101Scf03699g00011, Peinf101Scf03354g00004, Peinf101Scf00969g03022, Peinf101Scf00936g05012, Peinf101Scf08980g00005, Peinf101Scf02361g00002, Peinf101Scf03005g03010, Peinf101Scf00536g15024, Peinf101Scf00318g05025, Peinf101Scf00959g08016, Peinf101Scf01015g00016, Peinf101Scf00197g28004, Peinf101Scf02029g00008, Peinf101Scf00614g01013, Peinf101Scf16998g00001, Peinf101Scf00962g18032, Peinf101Scf03382g00006, Peinf101Scf02206t06001, Peinf101Scf01294g07016, Peinf101Scf00633g03008, Peinf101Scf02160g01015, Peinf101Scf00102t10001, Peinf101Scf11715g00001, Peinf101Scf00713g06008, Peinf101Scf03058g00016,
Peinf101Scf00487g20001, Peinf101Scf19771g00004, Peinf101Scf01964g00031, Peinf101Scf01794g12005, Peinf101Scf00009g04005, Peinf101Scf00404g00034, Peinf101Scf00118g00003, Peinf101Scf00071g09017, Peinf101Scf00471g08007, Peinf101Scf00930g07016, Peinf101Scf00423g01001, Peinf101Scf02652g00067, Peinf101Scf00792g00015, Peinf101Scf00415t15002, Peinf101Scf02332g00020, Peinf101Scf02008g02036, Peinf101Scf01786g08007, Peinf101Scf00187t02001, Peinf101Scf00653t06001, Peinf101Scf00872g15047, Peinf101Scf01786g00011, Peinf101Scf01317g04053, Peinf101Scf04250g00008, Peinf101Scf01734g04041, Peinf101Scf00359g03034,
Peinf101Scf00772g10016, Peinf101Scf01556g06005, Peinf101Scf00418g10010, Peinf101Scf01482g11005, Peinf101Scf00056g11016, Peinf101Scf00050g07012, Peinf101Scf00175g17002, Peinf101Scf00810t02001, Peinf101Scf00620g05009, Peinf101Scf00782g11028, Peinf101Scf01442t00002, Peinf101Scf00821g00017, Peinf101Scf00832t03001, Peinf101Scf00539g02002, Peinf101Scf01044g01022, Peinf101Scf00094g08016, Peinf101Scf01192g08034, Peinf101Scf00056g19004, Peinf101Scf01803t02001, Peinf101Scf00107g06012, Peinf101Scf00466t00001, Peinf101Scf00018g03030, Peinf101Scf00099t00001, Peinf101Scf10127g00004, Peinf101Scf02977t00001,
Peinf101Scf01788t01002, Peinf101Scf07265g00018, Peinf101Scf01556g08043, Peinf101Scf04936g00002, Peinf101Scf00487g04024, Peinf101Scf00336g15004, Peinf101Scf00493g00038, Peinf101Scf00901t00001, Peinf101Scf03074g00059, Peinf101Scf04561g00047, Peinf101Scf01754g00011, Peinf101Scf01786t01001, Peinf101Scf01932g03025, Peinf101Scf01595g03002, Peinf101Scf00174t01001, Peinf101Scf00339g03022, Peinf101Scf00793g10001, Peinf101Scf00011g01021, Peinf101Scf00734g04012, Peinf101Scf02502g04036, Peinf101Scf00073g09016, Peinf101Scf00292g01013, Peinf101Scf00674g08021, Peinf101Scf00679g09004, Peinf101Scf00171g06024,
Peinf101Scf03039g06039, Peinf101Scf00753g07018, Peinf101Scf01082g01019, Peinf101Scf02382g06013, Peinf101Scf00976g07005, Peinf101Scf01285g07007, Peinf101Scf01032g05027, Peinf101Scf00082g23022, Peinf101Scf00009g10001, Peinf101Scf00086g06007, Peinf101Scf00244t18001, Peinf101Scf01163t02001, Peinf101Scf02168g01007, Peinf101Scf02382g05059, Peinf101Scf00179g09007, Peinf101Scf00082g21001, Peinf101Scf01117g09016, Peinf101Scf00217g05002, Peinf101Scf00736g27002
